Organism: Agarilytica rhodophyticola 017, genome GCF_002157225.2 (Gammaproteobacteria); 10 of 10 orthologous groups of one pathway present.

- PyrB, Asparta (COG0540; Hte carbamoyltransferase, catalytic subunit): BVC89_RS04935 (WP_086930126.1, 336 aa)
- PyrC, Dihydroorotase (COG0418; EC 3.5.2.3): BVC89_RS23400 (WP_086933529.1, 344 aa)
  (S)-dihydroorotate + H2O = N-carbamoyl-L-aspartate + H(+)
- AllB, Dihydroorotase (COG0044; EC 3.5.2.3): BVC89_RS25245 (WP_086933872.1, 445 aa), BVC89_RS26730 (WP_086934143.1, 397 aa)
  (S)-dihydroorotate + H2O = N-carbamoyl-L-aspartate + H(+)
- PyrD, Dihydroorotate dehydrogenase (COG0167; EC 1.3.5.2): BVC89_RS17605 (WP_086932451.1, 344 aa)
  (S)-dihydroorotate + a quinone = orotate + a quinol
- PyrE, Orotate phosphoribosyltransferase (COG0461; EC 2.4.2.10): BVC89_RS27055 (WP_086934206.1, 213 aa)
  orotidine 5'-phosphate + diphosphate = orotate + 5-phospho-alpha-D-ribose 1-diphosphate
- PyrF, Orotidine-5'-phosphate decarboxylase (COG0284; EC 4.1.1.23): BVC89_RS11875 (WP_086934602.1, 232 aa)
  orotidine 5'-phosphate + H(+) = UMP + CO2
- Adk, Adenylate kinase (COG0563; EC 2.7.4.3): BVC89_RS18790 (WP_086932669.1, 212 aa), BVC89_RS21275 (WP_086933134.1, 161 aa)
  AMP + ATP = 2 ADP
- PyrH, Uridylate kinase (COG0528; EC 2.7.4.22): BVC89_RS20455 (WP_086932978.1, 242 aa)
  UMP + ATP = UDP + ADP
- Ndk, Nucleoside diphosphate kinase (COG0105; EC 2.7.4.6): BVC89_RS10530 (WP_086931159.1, 141 aa)
  (1) a ribonucleoside 5'-diphosphate + ATP = a ribonucleoside 5'-triphosphate + ADP. (2) a 2'-deoxyribonucleoside 5'-diphosphate + ATP = a 2'-deoxyribonucleoside 5'-triphosphate + ADP
- PyrG, CTP synthase (UTP-ammonia lyase) (COG0504; EC 6.3.4.2): BVC89_RS05110 (WP_086930155.1, 542 aa)
  UTP + L-glutamine + ATP + H2O = CTP + L-glutamate + ADP + phosphate + 2 H(+)

Pathway or system: Pyrimidine biosynthesis.
